A KEGG organism pathway
Organism: Anguilla rostrata (American eel) (Eukaryotes > Animals > Fishes > other Teleostei)
The steps and any description are KEGG's general ones. This genome's genes are matched to them by orthology.

Reactions
* Lactosylceramide => iGb3-Cer. UDP-D-galactose + Lactosylceramide <=> UDP + iGb3-Cer (R11320, EC 2.4.1.87). Catalysed by alpha-1,3-galactosyltransferase 2: 135233920.
* Globotriaosylceramide => Lactosylceramide. H2O + Globotriaosylceramide <=> D-Galactose + Lactosylceramide (R05961, EC 3.2.1.22). Catalysed by alpha-galactosidase: gla (135251665).
* (Gal)4 (GalNAc)1 (Glc)1 (GlcNAc)1 (Cer)1 => (Gal)4 (GalNAc)1 (Glc)1 (GlcNAc)1 (LFuc)1 (Cer)1. GDP-L-fucose + G00103 <=> GDP + G00104 (R05904, EC 2.4.1.152). Catalysed by 4-galactosyl-N-acetylglucosaminide 3-alpha-L-fucosyltransferase: fut9a (135253712), 135257340, 135257341.
* Galactosylgloboside => Monosialylgalactosylgloboside. CMP-N-acetylneuraminate + Galactosylgloboside <=> CMP + Monosialylgalactosylgloboside (R05967, EC 2.4.3.2). Catalysed by beta-galactoside alpha-2,3-sialyltransferase (sialyltransferase 4A): 135261691; beta-galactoside alpha-2,3-sialyltransferase (sialyltransferase 4B): st3gal2 (135254885), 135261130.
* Monosialylgalactosylgloboside => V3(NeuAc)2-Gb5Cer. Monosialylgalactosylgloboside + CMP-N-acetylneuraminate <=> V3(NeuAc)2-Gb5Cer + CMP (R13175, EC 2.4.3.8). Catalysed by alpha-N-acetylneuraminate alpha-2,8-sialyltransferase (sialyltransferase 8A): st8sia1 (135245979), 135258852.

Name of this pathway: Glycosphingolipid biosynthesis - globo and isoglobo series - Anguilla rostrata (American eel)
KEGG pathway arot00603
Class: Metabolism > Glycan biosynthesis and metabolism
